N-acetylneuraminate degradation in Anaerococcus porci

Class: Amino-sugar metabolism. Proteins placed by automatic annotation (unreviewed entries).

Sub-pathway: D-fructose 6-phosphate from N-acetylneuraminate
Step 3 of 5: N-acylglucosamine-6-phosphate 2-epimerase (EC 5.1.3.9). Genes: nanE (FYJ26_05960, A0A6N7VV67)
  an N-acyl-D-glucosamine 6-phosphate = an N-acyl-D-mannosamine 6-phosphate [RHEA:23932]
